One subsystem of AGORA2 Eggerthia catenaformis OT 569, a genome-scale metabolic model of Eggerthia catenaformis OT 569, version 2.01: 18 reactions and 4 genes.

- L-alanyl-L-aspartate + H2O <-> L-alanine + L-aspartate in the cytosol. Hydrolysis of L-alanyl-L-aspartate (EC 3.4.11.23), encoded by (g.32469.CDS.826 or g.32469.CDS.1769) or g.32469.CDS.299 or g.32469.CDS.641.
- L-alanyl-L-glutamine + H2O <-> L-alanine + L-glutamine in the cytosol. Hydrolysis of L-alanyl-L-glutamine (EC 3.4.11.23), encoded by (g.32469.CDS.1769 or g.32469.CDS.826) or g.32469.CDS.299 or g.32469.CDS.641.
- L-alanyl-L-glutamate + H2O <-> L-alanine + L-glutamate in the cytosol. Hydrolysis of L-alanyl-L-glutamate (EC 3.4.11.23), encoded by (g.32469.CDS.826 or g.32469.CDS.1769) or g.32469.CDS.299 or g.32469.CDS.641.
- L-alanylglycine + H2O <-> L-alanine + Glycine in the cytosol. Hydrolysis of L-alanylglycine (EC 3.4.11.23), encoded by (g.32469.CDS.826 or g.32469.CDS.1769) or g.32469.CDS.299 or g.32469.CDS.641.
- L-alanyl-L-histidine + H2O <-> L-alanine + L-histidine in the cytosol. Hydrolysis of L-alanyl-L-histidine (EC 3.4.11.23), encoded by (g.32469.CDS.826 or g.32469.CDS.1769) or g.32469.CDS.299 or g.32469.CDS.641.
- L-alanyl-L-leucine + H2O <-> L-alanine + L-leucine in the cytosol. Hydrolysis of L-alanyl-L-leucine (EC 3.4.11.23), encoded by (g.32469.CDS.826 or g.32469.CDS.1769) or g.32469.CDS.299 or g.32469.CDS.641.
- L-alanyl-L-threonine + H2O <-> L-alanine + L-threonine in the cytosol. Hydrolysis of L-alanyl-L-threonine (EC 3.4.11.23), encoded by (g.32469.CDS.1769 or g.32469.CDS.826) or g.32469.CDS.299 or g.32469.CDS.641.
- H2O + L-methionyl-L-alanine <-> L-alanine + L-methionine in the cytosol. Hydrolysis of L-methionyl-L-alanine (EC 3.4.11.23), encoded by (g.32469.CDS.1769 or g.32469.CDS.826) or g.32469.CDS.299 or g.32469.CDS.641.
- Glycyl-L-methionine + H2O <-> Glycine + L-methionine in the cytosol. Hydrolysis of Glycyl-L-methionine (EC 3.4.11.23), encoded by (g.32469.CDS.1769 or g.32469.CDS.826) or g.32469.CDS.299 or g.32469.CDS.641.
- Glycyl-L-asparagine + H2O <-> L-asparagine + Glycine in the cytosol. Hydrolysis of Glycyl-L-asparagine (EC 3.4.11.23), encoded by (g.32469.CDS.1769 or g.32469.CDS.826) or g.32469.CDS.299 or g.32469.CDS.641.
- Glycyl-L-aspartate + H2O <-> L-aspartate + Glycine in the cytosol. Hydrolysis of Glycyl-L-aspartate (EC 3.4.11.23), encoded by (g.32469.CDS.826 or g.32469.CDS.1769) or g.32469.CDS.299 or g.32469.CDS.641.
- Glycyl-L-glutamine + H2O <-> L-glutamine + Glycine in the cytosol. Hydrolysis of Glycyl-L-glutamine (EC 3.4.11.23), encoded by (g.32469.CDS.1769 or g.32469.CDS.826) or g.32469.CDS.299 or g.32469.CDS.641.
- Glycyl-L-glutamate + H2O <-> L-glutamate + Glycine in the cytosol. Hydrolysis of Glycyl-L-glutamate (EC 3.4.11.23), encoded by (g.32469.CDS.826 or g.32469.CDS.1769) or g.32469.CDS.299 or g.32469.CDS.641.
- Glycylleucine + H2O <-> Glycine + L-leucine in the cytosol. Hydrolysis of Glycylleucine (EC 3.4.11.2), encoded by (g.32469.CDS.1769 or g.32469.CDS.826) or g.32469.CDS.299 or g.32469.CDS.641.
- Glycylphenylalanine + H2O <-> Glycine + L-phenylalanine in the cytosol. Hydrolysis of Glycylphenylalanine (EC 3.4.11.2), encoded by (g.32469.CDS.1769 or g.32469.CDS.826) or g.32469.CDS.299 or g.32469.CDS.641.
- Glycylproline + H2O <-> Glycine + L-proline in the cytosol. Hydrolysis of Prolylglycine (EC 3.4.13.18), encoded by (g.32469.CDS.1769 or g.32469.CDS.826) or g.32469.CDS.299 or g.32469.CDS.641.
- Glycyl-L-tyrosine + H2O <-> Glycine + L-tyrosine in the cytosol. Hydrolysis of Glycyl-L-tyrosine (EC 3.4.11.23), encoded by (g.32469.CDS.826 or g.32469.CDS.1769) or g.32469.CDS.299 or g.32469.CDS.641.
- Gly-Cys + H2O -> L-cysteine + Glycine in the cytosol. Gly-Cys aminopeptidase, encoded by (g.32469.CDS.826 or g.32469.CDS.1769) or g.32469.CDS.299 or g.32469.CDS.641.

Genes: g.32469.CDS.826, g.32469.CDS.1769, g.32469.CDS.299, g.32469.CDS.641

Subsystem: Peptide metabolism